# One carbon pool by folate - Actinomyces capricornis
KEGG pathway acap00670
Organism: Actinomyces capricornis (Prokaryotes > Bacteria > Actinomycetota > Actinomyces)
Projected from a reference pathway through KEGG orthologs, so not all of it need apply to this organism.
Class: Metabolism > Metabolism of cofactors and vitamins

C1-unit interconversion, prokaryotes (module M00140, complete in this genome):
1. Tetrahydrofolate <=> 5,10-Methylenetetrahydrofolate. 5,10-Methylenetetrahydrofolate + Glycine + H2O <=> Tetrahydrofolate + L-Serine (R00945, EC 2.1.2.1). Catalysed by glycine hydroxymethyltransferase: glyA (MANAM107_18030).
2. 5,10-Methylenetetrahydrofolate <=> 5,10-Methenyltetrahydrofolate. 5,10-Methylenetetrahydrofolate + NADP+ <=> 5,10-Methenyltetrahydrofolate + NADPH (R01220, EC 1.5.1.5). Catalysed by methylenetetrahydrofolate dehydrogenase (NADP+) / methenyltetrahydrofolate cyclohydrolase: folD (MANAM107_18040).
3. 5,10-Methenyltetrahydrofolate <=> 10-Formyltetrahydrofolate. 5,10-Methenyltetrahydrofolate + H2O <=> 10-Formyltetrahydrofolate + H+ (R01655, EC 3.5.4.9). Catalysed by methylenetetrahydrofolate dehydrogenase (NADP+) / methenyltetrahydrofolate cyclohydrolase: folD.
4. 10-Formyltetrahydrofolate <=> Tetrahydrofolate. Tetrahydrofolate + Formate + ATP <=> ADP + Orthophosphate + 10-Formyltetrahydrofolate (R00943, EC 6.3.4.3). Catalysed by formate--tetrahydrofolate ligase: fhs (MANAM107_20130).

Further reactions:
Tetrahydrofolate <=> 5,10-Methylenetetrahydrofolate. [Protein]-S8-aminomethyldihydrolipoyllysine + Tetrahydrofolate <=> Dihydrolipoylprotein + 5,10-Methylenetetrahydrofolate + Ammonia (R04125, EC 2.1.2.10). Catalysed by glycine cleavage system T protein (aminomethyltransferase): gcvT (MANAM107_20220).
5,10-Methylenetetrahydrofolate <=> Dihydrofolate. dUMP + 5,10-Methylenetetrahydrofolate <=> Dihydrofolate + dTMP (R02101, EC 2.1.1.45). Catalysed by thymidylate synthase: thyA (MANAM107_18900).
Dihydrofolate <=> Tetrahydrofolate. Tetrahydrofolate + NAD+ <=> Dihydrofolate + NADH + H+ (R00936, EC 1.5.1.3). Catalysed by dihydrofolate reductase: MANAM107_18890.
Dihydrofolate <=> Tetrahydrofolate. Tetrahydrofolate + NADP+ <=> Dihydrofolate + NADPH + H+ (R00939, EC 1.5.1.3). Catalysed by dihydrofolate reductase: MANAM107_18890.
5,10-Methylenetetrahydrofolate => 5-Methyltetrahydrofolate. 5-Methyltetrahydrofolate + NAD+ <=> 5,10-Methylenetetrahydrofolate + NADH + H+ (R07168, EC 1.5.1.54). Catalysed by methylenetetrahydrofolate reductase (NADH): MANAM107_00930.
5,10-Methenyltetrahydrofolate => Folinic acid. Folinic acid <=> 5,10-Methenyltetrahydrofolate + H2O (R02300, EC 2.1.2.10). Catalysed by glycine cleavage system T protein (aminomethyltransferase): gcvT.
5,10-Methenyltetrahydrofolate => Tetrahydrofolate. 5'-Phosphoribosylglycinamide + 5,10-Methenyltetrahydrofolate + H2O <=> 5'-Phosphoribosyl-N-formylglycinamide + Tetrahydrofolate (R04326, EC 2.1.2.2). Catalysed by phosphoribosylglycinamide formyltransferase 1: purN (MANAM107_03520).
10-Formyltetrahydrofolate => Tetrahydrofolate. 10-Formyltetrahydrofolate + H2O <=> Formate + Tetrahydrofolate (R00944, EC 3.5.1.10). Catalysed by formyltetrahydrofolate deformylase: purU (MANAM107_17930).
10-Formyltetrahydrofolate => Tetrahydrofolate. L-Methionyl-tRNA + 10-Formyltetrahydrofolate <=> Tetrahydrofolate + N-Formylmethionyl-tRNA (R03940, EC 2.1.2.9). Catalysed by methionyl-tRNA formyltransferase: fmt (MANAM107_24130).
10-Formyltetrahydrofolate <=> Tetrahydrofolate. 10-Formyltetrahydrofolate + 5'-Phosphoribosylglycinamide <=> Tetrahydrofolate + 5'-Phosphoribosyl-N-formylglycinamide (R04325, EC 2.1.2.2). Catalysed by phosphoribosylglycinamide formyltransferase 1: purN.
10-Formyltetrahydrofolate <=> Tetrahydrofolate. 10-Formyltetrahydrofolate + 1-(5'-Phosphoribosyl)-5-amino-4-imidazolecarboxamide <=> Tetrahydrofolate + 1-(5'-Phosphoribosyl)-5-formamido-4-imidazolecarboxamide (R04560, EC 2.1.2.3). Catalysed by phosphoribosylaminoimidazolecarboxamide formyltransferase / IMP cyclohydrolase: purH (MANAM107_03490).
Folate => Tetrahydrofolate. Tetrahydrofolate + 2 NAD+ <=> Folate + 2 NADH + 2 H+ (R00937, EC 1.5.1.3). Catalysed by dihydrofolate reductase: MANAM107_18890.
Folate => Tetrahydrofolate. Tetrahydrofolate + 2 NADP+ <=> Folate + 2 NADPH + 2 H+ (R00940, EC 1.5.1.3). Catalysed by dihydrofolate reductase: MANAM107_18890.
Folate <=> Dihydrofolate. Dihydrofolate + NAD+ <=> Folate + NADH + H+ (R02235, EC 1.5.1.3). Catalysed by dihydrofolate reductase: MANAM107_18890.
Folate <=> Dihydrofolate. Dihydrofolate + NADP+ <=> Folate + NADPH + H+ (R02236, EC 1.5.1.3). Catalysed by dihydrofolate reductase: MANAM107_18890.

Compounds on the reference map, across all species:
Tetrahydrofolate; 5,10-Methylenetetrahydrofolate; 10-Formyltetrahydrofolate; Dihydrofolate; 5-Methyltetrahydrofolate; 5,10-Methenyltetrahydrofolate; Folate; 5-Formiminotetrahydrofolate; Folinic acid

Modules complete in this genome:
C1-unit interconversion, prokaryotes (M00140)
Glycine cleavage system (M00621)

Related pathways:
Folate biosynthesis
